Organism: Shimia aestuarii. Proteins placed by automatic annotation (unreviewed entries).

Sub-pathway: L-histidine from 5-phospho-alpha-D-ribose 1-diphosphate
Step 1 of 9: ATP phosphoribosyltransferase (EC 2.4.2.17). Genes: SAMN04488042_101776 (A0A1I4IXZ7)
  1-(5-phospho-beta-D-ribosyl)-ATP + diphosphate = 5-phospho-alpha-D-ribose 1-diphosphate + ATP [RHEA:18473]
Step 2 of 9: phosphoribosyl-ATP diphosphatase (EC 3.6.1.31). Genes: hisE (SAMN04488042_107109, A0A1I4QTC2)
  1-(5-phospho-beta-D-ribosyl)-ATP + H2O = 1-(5-phospho-beta-D-ribosyl)-5'-AMP + diphosphate + H(+) [RHEA:22828]
Step 3 of 9: phosphoribosyl-AMP cyclohydrolase (EC 3.5.4.19); phosphoribosyl-ATP diphosphatase (EC 3.6.1.31). Genes: hisI (SAMN04488042_104173, A0A1I4NG05)
  1-(5-phospho-beta-D-ribosyl)-5'-AMP + H2O = 1-(5-phospho-beta-D-ribosyl)-5-[(5-phospho-beta-D-ribosylamino)methylideneamino]imidazole-4-carboxamide [RHEA:20049]
  1-(5-phospho-beta-D-ribosyl)-ATP + H2O = 1-(5-phospho-beta-D-ribosyl)-5'-AMP + diphosphate + H(+) [RHEA:22828]
Step 4 of 9: 1-(5-phosphoribosyl)-5-[(5-phosphoribosylamino)methylideneamino]imidazole-4-carboxamide isomerase (EC 5.3.1.16). Genes: hisA (SAMN04488042_105272, A0A1I4PJ54), hisA (SAMN04488042_107106, A0A1I4QS18)
  1-(5-phospho-beta-D-ribosyl)-5-[(5-phospho-beta-D-ribosylamino)methylideneamino]imidazole-4-carboxamide = 5-[(5-phospho-1-deoxy-D-ribulos-1-ylimino)methylamino]-1-(5-phospho-beta-D-ribosyl)imidazole-4-carboxamide [RHEA:15469]
Step 5 of 9: imidazole glycerol-phosphate synthase (EC 4.3.2.10). Genes: hisF (SAMN04488042_107108, A0A1I4QSB4)
  5-[(5-phospho-1-deoxy-D-ribulos-1-ylimino)methylamino]-1-(5-phospho-beta-D-ribosyl)imidazole-4-carboxamide + L-glutamine = D-erythro-1-(imidazol-4-yl)glycerol 3-phosphate + 5-amino-1-(5-phospho-beta-D-ribosyl)imidazole-4-carboxamide + L-glutamate + H(+) [RHEA:24793]
Step 5 of 9: imidazole glycerol-phosphate synthase (EC 4.3.2.10); glutaminase (EC 3.5.1.2). Genes: hisH (SAMN04488042_107102, A0A1I4QRP8)
  5-[(5-phospho-1-deoxy-D-ribulos-1-ylimino)methylamino]-1-(5-phospho-beta-D-ribosyl)imidazole-4-carboxamide + L-glutamine = D-erythro-1-(imidazol-4-yl)glycerol 3-phosphate + 5-amino-1-(5-phospho-beta-D-ribosyl)imidazole-4-carboxamide + L-glutamate + H(+) [RHEA:24793]
  L-glutamine + H2O = L-glutamate + NH4(+) [RHEA:15889]
Step 6 of 9: imidazoleglycerol-phosphate dehydratase (EC 4.2.1.19). Genes: hisB (SAMN04488042_107101, A0A1I4QRR1)
  D-erythro-1-(imidazol-4-yl)glycerol 3-phosphate = 3-(imidazol-4-yl)-2-oxopropyl phosphate + H2O [RHEA:11040]
Step 7 of 9: histidinol-phosphate transaminase (EC 2.6.1.9). Genes: hisC (SAMN04488042_101426, A0A1I4I6B2)
  L-histidinol phosphate + 2-oxoglutarate = 3-(imidazol-4-yl)-2-oxopropyl phosphate + L-glutamate [RHEA:23744]
Step 8 of 9: histidinol-phosphatase (EC 3.1.3.15). Genes: SAMN04488042_101575 (A0A1I4IFM4)
  L-histidinol phosphate + H2O = L-histidinol + phosphate [RHEA:14465]
Step 9 of 9: histidinol dehydrogenase (EC 1.1.1.23). Genes: hisD (SAMN04488042_1011004, A0A1I4JFG4)
  L-histidinol + 2 NAD(+) + H2O = L-histidine + 2 NADH + 3 H(+) [RHEA:20641]

Pathway: L-histidine biosynthesis (amino-acid biosynthesis) in Shimia aestuarii.
